Organism: Panicum hallii
Source: PhalliiCyc enzyme list, placed on PMN pathways by enzyme name (computationally predicted pathway/genome database)

Steps:
1. uroporphyrinogen-III + 4 H+ => coproporphyrinogen III + 4 CO2 (EC 4.1.1.37)
   enzyme: uroporphyrinogen decarboxylase, encoded by Pahal.5G239300, Pahal.9G474500
2. coproporphyrinogen III + dioxygen + 2 H+ => protoporphyrinogen IX + 2 CO2 + 2 H2O (EC 1.3.3.3)
   enzyme: coproporphyrinogen III oxidase, encoded by Pahal.6G069500, Pahal.7G287300
3. protoporphyrinogen IX + 3 dioxygen => protoporphyrin IX + 3 hydrogen peroxide (EC 1.3.3.4)
   enzyme: protoporphyrinogen oxidase, encoded by Pahal.7G200100, Pahal.5G404900
4. ATP + protoporphyrin IX + Mg2+ + H2O => 3 H+ + Mg-protoporphyrin + phosphate + ADP (EC 6.6.1.1)
   enzyme: magnesium chelatase, encoded by Pahal.3G042700, Pahal.9G038800, Pahal.7G013200
5. S-adenosyl-L-methionine + Mg-protoporphyrin => S-adenosyl-L-homocysteine + magnesium-protoporphyrin IX 13-monomethyl ester (EC 2.1.1.11)
   enzyme: S-adenosyl-L-methionine:Mg-protoporphyrin IX methyltransferase, encoded by Pahal.4G339800, Pahal.2G034400
6. magnesium-protoporphyrin IX 13-monomethyl ester + dioxygen + NADPH + H+ => 131-hydroxy-magnesium-protoporphyrin IX 13-monomethyl ester + NADP+ + H2O (EC 1.14.13.81)
   no enzyme is linked to this step in the database
7. 131-hydroxy-magnesium-protoporphyrin IX 13-monomethyl ester + NADPH + H+ + dioxygen => 131-oxo-magnesium-protoporphyrin IX 13-monomethyl ester + NADP+ + 2 H2O (EC 1.14.13.81)
   no enzyme is linked to this step in the database
8. 131-oxo-magnesium-protoporphyrin IX 13-monomethyl ester + dioxygen + NADPH => 3,8-divinyl protochlorophyllide a + NADP+ + 2 H2O (EC 1.14.13.81)
   no enzyme is linked to this step in the database
9. 3,8-divinyl protochlorophyllide a + NADPH + H+ + hν => NADP+ + 3,8-divinyl chlorophyllide a (EC 1.3.1.33)
   no enzyme is linked to this step in the database

Genes (11): Pahal.5G239300, Pahal.9G474500, Pahal.6G069500, Pahal.7G287300, Pahal.7G200100, Pahal.5G404900, Pahal.3G042700, Pahal.9G038800, Pahal.7G013200, Pahal.4G339800, Pahal.2G034400

The pathway described above is: 3,8-divinyl-chlorophyllide a biosynthesis I (aerobic, light-dependent)

Identifier: CHLOROPHYLL-SYN
Synonyms: light-dependent aerobic 3,8-divinyl-chlorophyllide a biosynthesis I; light-dependent aerobic chlorophyllide a biosynthesis I
Pathway class: Chlorophyllide a Biosynthesis
Linked pathways: chlorophyllide a -> chlorophyll a biosynthesis I; uroporphyrinogen-III -> tetrapyrrole biosynthesis I (from glutamate)
Evidence in the reference record: computational, experimental
References: PMID 1392602, 7889936, 20127142, 8616232

Summary (from the reference record of this pathway):
General Information: Chlorophyll is a green photosynthetic pigment found in photosynthetic plants, algae, and bacteria. Its name is derived from ancient Greek: chloros = green and phyllon = leaf. Chlorophyll absorbs mostly in the blue and, to a lesser extent, red portions of the electromagnetic spectrum, hence its intense green color. There are several variants of chlorophyll (for example, see chlorophyll cycle for the biosynthesis of chlorophyll b and bacteriochlorophyll a biosynthesis for the biosynthesis of bacteriochlorophyll a). T This pathway describes the formation of chlorophyllide a, an important intermediate in the biosynthesis of all chlorophylls. About This Pathway The biosynthetic pathway of chlorophylls begins with the condensation of eight molecules of 5-aminolevulinate (ALA, originating from L-glutamate) to uroporphyrinogen-III, the first cyclic tetrapyrrole (see tetrapyrrole biosynthesis I (from glutamate)). This compound is then sequentially converted to protoporphyrin IX, which is the branch-point intermediate to hemes and chlorophylls. The incorporation of Mg2+ into protoporphyrin IX occurs at the next step, resulting in the formation of Mg-protoporphyrin (MgP). A methyl transferase subsequently converts MgP into magnesium-protoporphyrin IX 13-monomethyl ester (MgPMME), which is the substrate for a cyclase reaction, involving molecular oxygen. The cyclase forms 3,8-divinyl protochlorophyllide a, an intermediate that contains a fifth ring (ring E), characteristic of all chlorophylls. Finally, a combined action by 3,8-divinyl protochlorophyllide a 8-vinyl-reductase (NADPH) and protochlorophyllide oxidoreductase results in the light-dependent formation of chlorophyllide a. This biosynthetic pathway, which occurs in all aerobic photosynthetic organisms, has been described through genetic analysis of bacterial mutants and in vitro reconstitution of individual reactions [PMID 9442890, 12242396, 14617630].
